A KEGG organism pathway
Organism: Roseburia faecis (Prokaryotes > Bacteria > Clostridia > Roseburia)
Derived from the reference map by orthology, which does not show that the pathway is active here.

## Interactions and regulation (reference wiring, genes placed by orthology)
* Key: -> activation, -| inhibition, => induced expression, =| repressed expression, --- binding, -+- dissociation, ..> indirect effect, -/- lost interaction, ... state change.
* nifS/ACIRUI_04915 [iscS]/ACIRUI_06300 [iscS] -> thiI

## Genes
* ACIRUI_04915: cysteine desulfurase family protein [K04487; EC 2.8.1.7]
* ACIRUI_06300: cysteine desulfurase family protein [K04487; EC 2.8.1.7]
* nifS (ACIRUI_13225): (GenBank) cysteine desulfurase NifS [K04487; EC 2.8.1.7]
* mnmA (ACIRUI_13235): (GenBank) tRNA 2-thiouridine(34) synthase MnmA [K00566; EC 2.8.1.13]
* ACIRUI_07475: GTP 3',8-cyclase MoaA [K03639; EC 4.1.99.22]
* moaC (ACIRUI_07490): (GenBank) cyclic pyranopterin monophosphate synthase MoaC [K03637; EC 4.6.1.17]
* ACIRUI_07485: molybdenum cofactor biosynthesis protein B [K03831; EC 2.7.7.75]
* thiI (ACIRUI_04910): (GenBank) tRNA uracil 4-sulfurtransferase ThiI [K03151; EC 2.8.1.4]
* thiS (ACIRUI_08440): (GenBank) sulfur carrier protein ThiS [K03154]
* thiS (ACIRUI_15955): (GenBank) sulfur carrier protein ThiS [K03154]

The pathway described above: Sulfur relay system - Roseburia faecis
KEGG pathway rfc04122
Class: Genetic Information Processing > Folding, sorting and degradation

Ubiquitin and ubiquitin-like proteins (Ubls) are signalling messengers that control many cellular functions, such as cell proliferation, apoptosis, and DNA repair. It is suggested that Ub-protein modification evolved from prokaryotic sulfurtransfer systems. Molybdenum cofactor (Moco) and thiamin are sulfur-containing cofactors whose biosynthesis includes a key sulfur transfer step that uses unique sulfur carrier proteins, MoaD and ThiS. Ubiquitin, MoaD, and ThiS are all structurally related proteins whose C-termini are activated through adenylation by homologous E1-like enzymes. s2T biosynthesis may share similar chemistry with Moco and thiamin synthesis. In Saccharomyces cerevisiae, Urm1 and Uba4 function as part of a ubl protein conjugation system, though they have sequence homology to bacterial sulfur-transfer enzymes and the ability to function in sulfur transfer.
